Nucleotides and nucleic acids in Paraburkholderia kururiensis subsp thiooxydans NBRC 107107
Subsystem of EMBL GEMs Paraburkholderia kururiensis subsp thiooxydans NBRC 107107, a genome-scale metabolic model of Paraburkholderia kururiensis subsp thiooxydans NBRC 107107. It holds 3 reactions and 3 genes.
The model file names no subsystems; reactions are grouped by the subsystem or pathway that their identifiers have in BiGG, VMH, KEGG or MetaCyc, so a group may be only a fragment of its pathway.

1. Deoxycytidine kinase (ADADir), EC 2.7.1.145, 2.7.1.213, 2.7.1.74
   ATP + Deoxycytidine -> ADP + DCMP + H+  (cytosol)

2. Deoxyinosine kinase (DINSK)
   ATP + Deoxyinosine -> ADP + DIMP  (cytosol)
   Genes: WP_042303322.1

3. Uricase (URIC), EC 1.7.3.3
   2 H2O + O2 + Urate -> Allantoin + CO2 + Hydrogen peroxide  (cytosol)
   Genes: WP_017775978.1 or WP_042298708.1